Organism: Streptomyces colonosanans. Proteins placed by automatic annotation (unreviewed entries).

Sub-pathway: pyridoxal 5'-phosphate from pyridoxine 5'-phosphate
Step 1 of 1: pyridoxal 5'-phosphate synthase (EC 1.4.3.5). Genes: pdxH (BIV24_12935, A0A1S2PGK1)
  pyridoxine 5'-phosphate + O2 = pyridoxal 5'-phosphate + H2O2 [RHEA:15149]
  pyridoxamine 5'-phosphate + O2 + H2O = pyridoxal 5'-phosphate + H2O2 + NH4(+) [RHEA:15817]

Pathway: pyridoxal 5'-phosphate salvage (cofactor metabolism) in Streptomyces colonosanans.
